Organism: Populus trichocarpa
Source: PlantGSEA

Genes (2):
Potri.005G118600, Potri.007G018700

Set: KEGG_UBIQUITIN-CONJUGATING_ENZYME_E2_W
ubiquitin-conjugating enzyme E2 W
